Neutrophil extracellular trap formation - Artibeus jamaicensis (Jamaican fruit-eating bat)
KEGG pathway ajm04613
Organism: Artibeus jamaicensis (Jamaican fruit-eating bat) (Eukaryotes > Animals > Mammals > Chiroptera)
Derived from the reference map by orthology, which does not show that the pathway is active here.
Class: Organismal Systems > Immune system

Interactions and regulation (reference wiring, genes placed by orthology)
Key: -> activation, -| inhibition, => induced expression, =| repressed expression, --- binding, -+- dissociation, ..> indirect effect, -/- lost interaction, ... state change.
119052423 [FCGR3] -> SYK
SYK -> MAP3K7
MAP3K7 -> MAP2K1/MAP2K2 (phosphorylation)
MAP2K1/MAP2K2 -> MAPK3/MAPK1 (phosphorylation)
MAPK3/MAPK1 -> the complex of CYBB + 119047041 [CYBA] + NCF1 + NCF2 + RAC1/RAC2/119051762 [RAC1] + NCF4 (indirect effect)
the complex of CYBB + 119047041 [CYBA] + NCF1 + NCF2 + RAC1/RAC2/119051762 [RAC1] + NCF4 -> Hydrogen peroxide/Superoxide
Hydrogen peroxide/Superoxide -> ELANE (indirect effect)
ELANE ... ELANE
RAF1 -> MAP2K1/MAP2K2 (phosphorylation)
TLR7/TLR8 -> the complex of CYBB + 119047041 [CYBA] + NCF1 + NCF2 + RAC1/RAC2/119051762 [RAC1] + NCF4 (indirect effect)
12-O-Tetradecanoylphorbol 13-acetate -> PRKCA/PRKCB/PRKCG (indirect effect)
PRKCA/PRKCB/PRKCG -> ATG7
PRKCA/PRKCB/PRKCG -> the complex of CYBB + 119047041 [CYBA] + NCF1 + NCF2 + RAC1/RAC2/119051762 [RAC1] + NCF4 (indirect effect)
SRC -> FCGR1A; 119052436 [FCGR2A]; ITGAM/ITGB2; ITGAL/ITGB2; CLEC7A; ITGAM; C5AR1
119052436 [FCGR2A] --- SYK
SYK -> PLCB3 group (PLCB3, PLCB4, PLCB1, PLCB2, PLCG1, PLCG2); PIK3CA group (PIK3CA, PIK3CB, PIK3CD, PIK3R2, PIK3R3, PIK3R1)
SYK -> MAPK3/MAPK1 (indirect effect)
PLCB3 group -> Diacylglycerol; D-myo-Inositol 1,4,5-trisphosphate
Diacylglycerol -> PRKCA/PRKCB/PRKCG
PIK3CA group -> Phosphatidylinositol-3,4,5-trisphosphate
Phosphatidylinositol-3,4,5-trisphosphate -> AKT2/AKT3/AKT1; NFKB1/RELA
AKT2/AKT3/AKT1 -> MTOR (indirect effect)
MTOR -> ATG7 (indirect effect)
CLEC7A --- SYK
ITGAL/ITGB2 --- SYK
ITGAM/ITGB2 --- SYK
C5AR1 --- SYK
C5AR1 -> Calcium cation (indirect effect)
Calcium cation -> PADI4 (indirect effect)
PADI4 ... PADI4
ITGAM --- SYK
ITGAM -> Calcium cation (indirect effect)
VDAC1 group (VDAC1, VDAC2, VDAC3, SLC25A4, SLC25A31, SLC25A6, SLC25A5, PPIF, 119053810 [VDAC2], 119035353 [SLC25A4S], 119046880 [SLC25A4S], 119050103 [SLC25A4S]) -> Hydrogen peroxide/Superoxide (indirect effect)
MPO ... MPO
beta-D-Glucan -> ITGAM/ITGB2; ITGAL/ITGB2
beta-D-Glucan -> CLEC7A
Mannan -> ITGAM/ITGB2; ITGAL/ITGB2
Formylmethionyl-leucyl-phenylalanine methyl ester -> 119038456 [FPRL]/119038460 [FPRL]
119038456 [FPRL]/119038460 [FPRL] -> PLCB3 group; PIK3CA group (indirect effect)
C3 -> ITGAM
C5 -> C5AR1
Lipopolysaccharide -> TLR2; TLR4
TLR4 -> MAPK14 group (MAPK14, MAPK13, MAPK12, MAPK11) (indirect effect)
TLR2 -> MAPK3/MAPK1 (indirect effect)
the complex of ITGA2B + ITGB3 --- FGA/FGB/FGG
FGA/FGB/FGG --- ITGAM/ITGB2
HMGB1 -> TLR2; TLR4
VWF --- ITGAM/ITGB2
119060734 [CASP4]/119060770 [CASP4]/119060787 [CASP4] -> GSDMD
SELP -> SELPLG/119046040 [SELPLG]
HMGB1 -> AGER
CASP1 -> GSDMD

Genes
PIK3CA (119043036): phosphatidylinositol 4,5-bisphosphate 3-kinase catalytic subunit alpha isoform [K00922; EC 2.7.1.153]
PIK3CB (119044861): phosphatidylinositol 4,5-bisphosphate 3-kinase catalytic subunit beta isoform isoform X1 [K00922; EC 2.7.1.153]
PIK3CD (119064089): phosphatidylinositol 4,5-bisphosphate 3-kinase catalytic subunit delta isoform isoform X1 [K00922; EC 2.7.1.153]
PLCG1 (119063199): 1-phosphatidylinositol 4,5-bisphosphate phosphodiesterase gamma-1 isoform X3 [K01116; EC 3.1.4.11]
128625794: cathepsin G-like [K01319; EC 3.4.21.20]
ELANE (119044598): leukocyte elastase [K01327; EC 3.4.21.37]
CASP1 (119060758): caspase-1 isoform X1 [K01370; EC 3.4.22.36]
NFKB1 (119057921): nuclear factor NF-kappa-B p105 subunit isoform X1 [K02580]
PIK3R2 (119046830): phosphatidylinositol 3-kinase regulatory subunit beta [K02649]
PIK3R3 (119052227): phosphatidylinositol 3-kinase regulatory subunit gamma isoform X1 [K02649]
PIK3R1 (119053288): phosphatidylinositol 3-kinase regulatory subunit alpha isoform X1 [K02649]
PRKCA (119036326): protein kinase C alpha type [K02677; EC 2.7.11.13]
VWF (119060255): von Willebrand factor [K03900]
FGA (119065899): fibrinogen alpha chain [K03903]
FGB (119065902): fibrinogen beta chain [K03904]
FGG (119065901): fibrinogen gamma chain [K03905]
C3 (119063704): complement C3 [K03990]
C5 (119035937): complement C5 isoform X1 [K03994]
C5AR1 (119056650): C5a anaphylatoxin chemotactic receptor 1 [K04010]
119038456: LOW QUALITY PROTEIN: N-formyl peptide receptor 2-like [K04173]
119038460: N-formyl peptide receptor 2-like [K04173]
RAF1 (119044815): RAF proto-oncogene serine/threonine-protein kinase [K04366; EC 2.7.11.1]
MAP2K1 (119057101): dual specificity mitogen-activated protein kinase kinase 1 [K04368; EC 2.7.12.2]
MAP2K2 (119063754): dual specificity mitogen-activated protein kinase kinase 2 [K04369; EC 2.7.12.2]
MAPK3 (119040930): mitogen-activated protein kinase 3 [K04371; EC 2.7.11.24]
MAPK1 (119059157): mitogen-activated protein kinase 1 [K04371; EC 2.7.11.24]
RAC1 (119041500): ras-related C3 botulinum toxin substrate 1 [K04392]
119051762: rho-related BTB domain-containing protein 1-like [K04392]
119060734: caspase-13-like isoform X1 [K04394; EC 3.4.22.57, 3.4.22.64]
119060770: caspase-1-like isoform X1 [K04394; EC 3.4.22.57, 3.4.22.64]
119060787: caspase-13-like isoform X1 [K04394; EC 3.4.22.57, 3.4.22.64]
MAP3K7 (119041421): mitogen-activated protein kinase kinase kinase 7 isoform X1 [K04427; EC 2.7.11.25]
MAPK14 (119050071): mitogen-activated protein kinase 14 isoform X1 [K04441; EC 2.7.11.24]
MAPK13 (119050081): mitogen-activated protein kinase 13 isoform X2 [K04441; EC 2.7.11.24]
MAPK12 (119060490): mitogen-activated protein kinase 12 [K04441; EC 2.7.11.24]
MAPK11 (119060539): mitogen-activated protein kinase 11 isoform X1 [K04441; EC 2.7.11.24]
AKT2 (119040479): RAC-beta serine/threonine-protein kinase [K04456; EC 2.7.11.1]
AKT3 (119053408): RAC-gamma serine/threonine-protein kinase [K04456; EC 2.7.11.1]
AKT1 (119063115): RAC-alpha serine/threonine-protein kinase [K04456; EC 2.7.11.1]
RELA (119050282): transcription factor p65 [K04735]
CLCN3 (119040854): chloride channel 3/4/5 [K05012]
CLCN4 (119058378): chloride channel 3/4/5 [K05012]
CLCN5 (119059432): chloride channel 3/4/5 [K05012]
TLR7 (119058368): toll-like receptor 7 [K05404]
ACTB (119041512): actin, cytoplasmic 1 [K05692]
119046540: actin-5C-like [K05692]
ACTG1 (119058560): actin, cytoplasmic 2 [K05692]
SRC (119063248): proto-oncogene tyrosine-protein kinase Src [K05704; EC 2.7.10.2]
ITGAL (119041144): integrin alpha-L isoform X1 [K05718]
SYK (119035131): tyrosine-protein kinase SYK isoform X1 [K05855; EC 2.7.10.2]
PLCB3 (119045446): 1-phosphatidylinositol 4,5-bisphosphate phosphodiesterase beta-3 isoform X1 [K05858; EC 3.1.4.11]
PLCB4 (119057279): 1-phosphatidylinositol 4,5-bisphosphate phosphodiesterase beta-4 isoform X1 [K05858; EC 3.1.4.11]
PLCB1 (119057282): 1-phosphatidylinositol 4,5-bisphosphate phosphodiesterase beta-1 isoform X1 [K05858; EC 3.1.4.11]
PLCB2 (119061296): 1-phosphatidylinositol 4,5-bisphosphate phosphodiesterase beta-2 [K05858; EC 3.1.4.11]
PLCG2 (119047103): 1-phosphatidylinositol 4,5-bisphosphate phosphodiesterase gamma-2 [K05859; EC 3.1.4.11]
VDAC1 (119037617): voltage-dependent anion-selective channel protein 1 [K05862]
119035353: ADP,ATP carrier protein 1, mitochondrial [K05863]
SLC25A4 (119036890): ADP/ATP translocase 1 [K05863]
SLC25A31 (119037676): ADP/ATP translocase 4 [K05863]
SLC25A6 (119045737): ADP/ATP translocase 3 [K05863]
119046880: ADP,ATP carrier protein [K05863]
119050103: ADP/ATP translocase 3-like [K05863]
SLC25A5 (119062994): ADP/ATP translocase 2 [K05863]
HDAC2 (119038662): histone deacetylase 2 [K06067; EC 3.5.1.98]
HDAC1 (119052290): histone deacetylase 1 [K06067; EC 3.5.1.98]
GP1BA (119043198): platelet glycoprotein Ib alpha chain [K06261]
ITGAM (119038027): integrin alpha-M isoform X1 [K06461]
119052423: low affinity immunoglobulin gamma Fc region receptor III-B-like isoform X1 [K06463]
ITGB2 (119058752): integrin beta-2 [K06464]
119052436: low affinity immunoglobulin gamma Fc region receptor III-like isoform X1 [K06472]
ITGA2B (119061593): integrin alpha-IIb [K06476]
ITGB3 (119062621): integrin beta-3 [K06493]
SELP (119065450): P-selectin [K06496]
FCGR1A (119064971): high affinity immunoglobulin gamma Fc receptor I [K06498]
119046040: P-selectin glycoprotein ligand 1 [K06544]
SELPLG (119057472): P-selectin glycoprotein ligand 1 [K06544]
MTOR (119064071): serine/threonine-protein kinase mTOR isoform X1 [K07203; EC 2.7.11.1]
RAC2 (119060271): ras-related C3 botulinum toxin substrate 2 [K07860]
119047041: cytochrome b-245 light chain isoform X1 [K08009]
NCF2 (119049621): neutrophil cytosol factor 2 [K08010]
NCF1 (119042037): neutrophil cytosol factor 1 [K08011]
NCF4 (119060311): neutrophil cytosol factor 4 isoform X1 [K08012]
ATG7 (119044803): ubiquitin-like modifier-activating enzyme ATG7 isoform X1 [K08337]
PPIF (119056937): peptidyl-prolyl cis-trans isomerase F, mitochondrial [K09565; EC 5.2.1.8]
AQP9 (119053439): aquaporin-9 [K09877]
CLEC7A (119065737): C-type lectin domain family 7 member A [K10074]
TLR2 (119065905): toll-like receptor 2 isoform X1 [K10159]
TLR4 (119056324): toll-like receptor 4 isoform X1 [K10160]
TLR8 (119058330): toll-like receptor 8 [K10170]
MPO (119062632): myeloperoxidase [K10789; EC 1.11.2.2]
HMGB1 (119037404): high mobility group protein B1 [K10802]
119038057: histone H2A.V-like [K11251]
119038200: core histone macro-H2A.2 [K11251]
119039156: histone H2A-beta, sperm-like [K11251]
119039160: histone H2A type 1 [K11251]
119039161: histone H2A type 1 [K11251]
119039170: histone H2A type 1-H-like isoform X1 [K11251]
119042325: histone H2A [K11251]
119042840: histone H2A.J [K11251]
119044166: core histone macro-H2A.1 isoform X1 [K11251]
119045693: histone H2A type 3 [K11251]
119046594: histone H2A-like [K11251]
119050787: histone H2AX [K11251]
119051749: histone H2A.Z-like [K11251]
119052881: histone H2A.V [K11251]
119054095: histone H2A.Z [K11251]
119054892: histone H2A type 1 [K11251]
119054924: histone H2A type 1-like [K11251]
119054925: histone H2A type 1 [K11251]
119054926: histone H2A type 1 [K11251]
119054927: histone H2A type 1-like [K11251]
119054928: histone H2A type 1-like [K11251]
119054945: histone H2A-beta, sperm-like [K11251]
119054981: histone H2A type 1-like [K11251]
119055454: histone H2A type 2-A-like [K11251]
119055455: histone H2A type 2-A [K11251]
119055461: histone H2A-Bbd type 2/3-like [K11251]
119055462: histone H2A-Bbd type 2/3-like [K11251]
119055500: histone H2A-Bbd type 2/3-like [K11251]
119065754: histone H2A type 2-B [K11251]
119065765: histone H2A type 2-C [K11251]
128625966: histone H2A type 2-A [K11251]
119039162: histone H2B type 2-F-like [K11252]
119039163: histone H2B type 1-C/E/F/G/I [K11252]
119039164: histone H2B type 1-K-like [K11252]
119039166: histone H2B type 1-K-like [K11252]
119039171: histone H2B type 1-K-like [K11252]
119039172: histone H2B type 1-K-like [K11252]
119039267: histone H2B type 2-E1 [K11252]
119042323: histone H2B [K11252]
119054893: histone H2B type 1-C/E/F/G/I [K11252]
119054894: histone H2B type 1-C/E/F/G/I [K11252]
119054929: histone H2B type 1-C/E/F/G/I-like [K11252]
119054931: histone H2B type 1-K-like [K11252]
119054932: histone H2B type 1-C/E/F/G/I-like [K11252]
119054933: histone H2B type 1-C/E/F/G/I-like [K11252]
119054934: histone H2B type 1-C/E/F/G/I-like [K11252]
119054935: histone H2B type 1-M-like [K11252]
119054982: histone H2B type 1-A [K11252]
119054983: LOW QUALITY PROTEIN: histone H2B type 1-A [K11252]
119055456: putative histone H2B type 2-D [K11252]
119065728: histone H2B type 2-F [K11252]
119065747: histone H2B type 2-E [K11252]
119039157: histone H3.1-like [K11253]
119039158: histone H3.1 [K11253]
119039159: histone H3.1 [K11253]
119042326: histone H3 [K11253]
119042447: histone H3.3C-like [K11253]
119044451: histone H3.3A [K11253]
119045563: histone H3.3A-like [K11253]
119046593: histone H3 [K11253]
119054891: histone H3.1-like [K11253]
119054921: histone H3.1 [K11253]
119054922: histone H3.1 [K11253]
119054939: histone H3.X-like [K11253]
119054987: histone H3.1-like [K11253]
119058660: histone H3.3A [K11253]
119058836: histone H3.3A-like [K11253]
119065719: histone H3 [K11253]
119035243: uncharacterized protein LOC119035243 [K11254]
119039167: histone H4 [K11254]
119042324: histone H4 [K11254]
119054936: histone H4 [K11254]
119054937: histone H4 [K11254]
119054938: histone H4-like [K11254]
119054942: histone H4-like [K11254]
119065620: histone H4-like [K11254]
119065739: histone H4 [K11254]
128628188: histone H4 [K11254]
HAT1 (119053645): histone acetyltransferase type B catalytic subunit isoform X1 [K11303; EC 2.3.1.48]
HDAC3 (119051055): histone deacetylase 3 [K11404; EC 3.5.1.98]
HDAC8 (119049462): histone deacetylase 8 isoform X1 [K11405; EC 3.5.1.98]
HDAC5 (119041787): histone deacetylase 5 isoform X1 [K11406; EC 3.5.1.98]
HDAC4 (119061086): histone deacetylase 4 isoform X1 [K11406; EC 3.5.1.98]
HDAC6 (119059773): histone deacetylase 6 isoform X1 [K11407; EC 3.5.1.98]
HDAC7 (119041978): histone deacetylase 7 isoform X1 [K11408; EC 3.5.1.98]
HDAC9 (119062849): histone deacetylase 9 isoform X1 [K11409; EC 3.5.1.98]
HDAC11 (119065429): histone deacetylase 11 isoform X1 [K11418; EC 3.5.1.98]
CAMP (119036638): cathelicidin antimicrobial peptide [K13916]
128628030: cathelicidin-6-like [K13916]
VDAC2 (119038134): voltage-dependent anion-selective channel protein 2 [K15040]
119053810: voltage-dependent anion channel protein 2 [K15040]
VDAC3 (119047138): voltage-dependent anion-selective channel protein 3 [K15041]
HDAC10 (119060457): polyamine deacetylase HDAC10 [K18671; EC 3.5.1.98]
PRKCB (119043241): protein kinase C beta type isoform X1 [K19662; EC 2.7.11.13]
PRKCG (119036009): protein kinase C gamma type [K19663; EC 2.7.11.13]
AGER (119053725): receptor for advanced glycosylation end products [K19722]
GSDMD (119064645): gasdermin-D [K20917]
CYBB (119063653): cytochrome b-245 heavy chain [K21421; EC 1.-.-.-]
PADI4 (119056380): protein-arginine deiminase 4 [K24669; EC 3.5.3.15]
